Organism: Mustela putorius furo. Proteins placed by automatic annotation (unreviewed entries).

Sub-pathway: pyridoxal 5'-phosphate from pyridoxal
Step 1 of 1: pyridoxal kinase (EC 2.7.1.35). Genes: G9KFW7
  pyridoxal + ATP = pyridoxal 5'-phosphate + ADP + H(+) [RHEA:10224]
  pyridoxine + ATP = pyridoxine 5'-phosphate + ADP + H(+) [RHEA:25108]
  pyridoxamine + ATP = pyridoxamine 5'-phosphate + ADP + H(+) [RHEA:25104]

Sub-pathway: pyridoxal 5'-phosphate from pyridoxine 5'-phosphate
Step 1 of 1: pyridoxal 5'-phosphate synthase (EC 1.4.3.5). Genes: G9KHK4, PNPO (M3YV20)
  pyridoxine 5'-phosphate + O2 = pyridoxal 5'-phosphate + H2O2 [RHEA:15149]
  pyridoxamine 5'-phosphate + O2 + H2O = pyridoxal 5'-phosphate + H2O2 + NH4(+) [RHEA:15817]

Pathway: pyridoxal 5'-phosphate salvage (cofactor metabolism) in Mustela putorius furo.
